Thymidylate biosynthesis in Mycetocola zhujimingii CGMCC 1.16372

Genome GCF_003065425.1 (Actinomycetota); 4 of 7 orthologous groups present.

- Dcd, dCTP deaminase (COG0717; EC 3.5.4.13): C3E77_RS13285 (WP_108392198.1, 201 aa)
- Dut, dUTP pyrophosphatase (dUTPase) (COG0756; EC 3.6.1.23): C3E77_RS07645 (WP_108391088.1, 152 aa)
- ThyA, Thymidylate synthase (COG0207; EC 2.1.1.45): C3E77_RS04925 (WP_108390607.1, 269 aa)
- Tmk, Thymidylate kinase (COG0125; EC 2.7.4.9): C3E77_RS03180 (WP_108390304.1, 211 aa)
Not found in this genome: NrdD (COG1328), Dut2 (COG4508), ThyX (COG1351)
